Glycerophospholipid metabolism in Ensifer adhaerens Casida A (part 2 of 2)
Subsystem of EMBL GEMs Ensifer adhaerens Casida A, a genome-scale metabolic model of Ensifer adhaerens Casida A. It holds 162 reactions and 24 genes.
The model file names no subsystems; reactions are grouped by the subsystem or pathway that their identifiers have in BiGG, VMH, KEGG or MetaCyc, so a group may be only a fragment of its pathway.

80. 2-acyl-glycerophospho-glycerol acyltransferase (n-C18:1)
   2-Acyl-sn-glycero-3-phosphoglycerol (n-C18:1) + ATP + Octadecenoate (n-C18:1) => AMP + Phosphatidylglycerol (dioctadec-11-enoyl, n-C18:1) + Diphosphate  (cytosol)
   Genes: FA04_RS06015 [WP_034796029_1] or FA04_RS32375 [WP_034796307_1] or FA04_RS04450 [WP_034803882_1]

81. Diacylglycerol kinase (n-C16:1)
   1,2-Diacyl-sn-glycerol (dihexadec-9-enoyl, n-C16:1) + ATP => ADP + H+ + 1,2-dihexadec-9-enoyl-sn-glycerol 3-phosphate  (cytosol)
   Genes: FA04_RS08275 [WP_034795175_1]

82. Diacylglycerol kinase (n-C18:1)
   1,2-Diacyl-sn-glycerol (dioctadec-11-enoyl, n-C18:1) + ATP => ADP + H+ + 1,2-dioctadec-11-enoyl-sn-glycerol 3-phosphate  (cytosol)
   Genes: FA04_RS08275 [WP_034795175_1]

83. Glycerophosphodiester phosphodiesterase (Glycerophosphocholine), EC 3.1.4.46
   Sn-Glycero-3-phosphocholine + H2O => Choline + Glycerol 3-phosphate + H+  (cytosol)
   Genes: FA04_RS06305 [WP_034796716_1] or FA04_RS04020 [WP_034804103_1]

84. Glycerol-3-phosphate acyltransferase (C16:0), EC 2.3.1.15
   Glycerol 3-phosphate + Palmitoyl-ACP (n-C16:0ACP) => 1-hexadecanoyl-sn-glycerol 3-phosphate + Acyl carrier protein  (cytosol)
   Genes: olsE [WP_051659714_1]

85. Glycerol-3-phosphate acyltransferase (C16:1), EC 2.3.1.15
   Glycerol 3-phosphate + Cis-hexadec-9-enoyl-[acyl-carrier protein] (n-C16:1) => 1-hexadec-9-enoyl-sn-glycerol 3-phosphate + Acyl carrier protein  (cytosol)
   Genes: olsE [WP_051659714_1]

86. Glycerol-3-phosphate acyltransferase (C18:0), EC 2.3.1.15
   Glycerol 3-phosphate + Octadecanoyl-ACP (n-C18:0ACP) => 1-octadecanoyl-sn-glycerol 3-phosphate + Acyl carrier protein  (cytosol)
   Genes: olsE [WP_051659714_1]

87. Glycerol-3-phosphate acyltransferase (C18:1), EC 2.3.1.15
   Glycerol 3-phosphate + Cis-octadec-11-enoyl-[acyl-carrier protein] (n-C18:1) => 1-octadec-11-enoyl-sn-glycerol 3-phosphate + Acyl carrier protein  (cytosol)
   Genes: olsE [WP_051659714_1]

88. Glycerol-3-phosphate dehydrogenase (NAD), EC 1.1.1.94
   Glycerol 3-phosphate + NAD+ <=> Dihydroxyacetone phosphate + H+ + NADH  (cytosol)
   Genes: FA04_RS16675 [WP_034802589_1]

89. Glycerol-3-phosphate dehydrogenase (NADP), EC 1.1.1.94
   Dihydroxyacetone phosphate + H+ + NADPH => Glycerol 3-phosphate + NADP+  (cytosol)
   Genes: FA04_RS16675 [WP_034802589_1]

90. Glycerophosphodiester phosphodiesterase (Glycerophosphocholine), EC 3.1.4.46
   Sn-Glycero-3-phosphocholine + H2O => Choline + Glycerol 3-phosphate + H+  (periplasm)

91. Glycerophosphodiester phosphodiesterase (Glycerophosphoserine), EC 3.1.4.46
   Glycerophosphoserine + H2O => Glycerol 3-phosphate + H+ + L-Serine  (cytosol)
   Genes: FA04_RS04020 [WP_034804103_1]

92. Glycerophosphodiester phosphodiesterase (Glycerophosphoinositol), EC 3.1.4.44
   Sn-Glycero-3-phospho-1-inositol + H2O => Glycerol 3-phosphate + H+ + Myo-Inositol  (cytosol)
   Genes: FA04_RS04020 [WP_034804103_1]

93. Lysophospholipase L2 (2-acylglycerophosphoethanolamine, n-C12:0)
   2-Acyl-sn-glycero-3-phosphoethanolamine (n-C12:0) + H2O => Dodecanoate (n-C12:0) + Sn-Glycero-3-phosphoethanolamine + H+  (cytosol)
   Genes: FA04_RS15290 [WP_034786804_1]

94. Glycerophosphodiester phosphodiesterase (Glycerophosphoethanolamine), EC 3.1.4.46
   Sn-Glycero-3-phosphoethanolamine + H2O => Ethanolamine + Glycerol 3-phosphate + H+  (cytosol)
   Genes: FA04_RS06305 [WP_034796716_1] or FA04_RS04020 [WP_034804103_1]

95. Lysophospholipase L2 (2-acylglycerophosphoethanolamine, n-C14:0)
   2-Acyl-sn-glycero-3-phosphoethanolamine (n-C14:0) + H2O => Sn-Glycero-3-phosphoethanolamine + H+ + Tetradecanoate (n-C14:0)  (cytosol)
   Genes: FA04_RS15290 [WP_034786804_1]

96. Lysophospholipase L2 (2-acylglycerophosphoethanolamine, n-C14:1)
   2-Acyl-sn-glycero-3-phosphoethanolamine (n-C14:1) + H2O => Sn-Glycero-3-phosphoethanolamine + H+ + Tetradecenoate (n-C14:1)  (cytosol)
   Genes: FA04_RS15290 [WP_034786804_1]

97. Lysophospholipase L2 (2-acylglycerophosphoethanolamine, n-C16:0), EC 3.1.1.5
   2-Acyl-sn-glycero-3-phosphoethanolamine (n-C16:0) + H2O => Sn-Glycero-3-phosphoethanolamine + H+ + Hexadecanoate (n-C16:0)  (cytosol)
   Genes: FA04_RS15290 [WP_034786804_1] or FA04_RS11105 [WP_034792363_1]

98. Lysophospholipase L2 (2-acylglycerophosphoethanolamine, n-C16:1)
   2-Acyl-sn-glycero-3-phosphoethanolamine (n-C16:1) + H2O => Sn-Glycero-3-phosphoethanolamine + H+ + Hexadecenoate (n-C16:1)  (cytosol)
   Genes: FA04_RS15290 [WP_034786804_1]

99. Lysophospholipase L2 (2-acylglycerophosphoethanolamine, n-C18:0), EC 3.1.1.5
   2-Acyl-sn-glycero-3-phosphoethanolamine (n-C18:0) + H2O => Sn-Glycero-3-phosphoethanolamine + H+ + Octadecanoate (n-C18:0)  (cytosol)
   Genes: FA04_RS15290 [WP_034786804_1] or FA04_RS11105 [WP_034792363_1]

100. Lysophospholipase L2 (2-acylglycerophosphoethanolamine, n-C18:1)
   2-Acyl-sn-glycero-3-phosphoethanolamine (n-C18:1) + H2O => Sn-Glycero-3-phosphoethanolamine + H+ + Octadecenoate (n-C18:1)  (cytosol)
   Genes: FA04_RS15290 [WP_034786804_1]

101. Lysophospholipase L2 (2-acylglycerophosphoglycerol, n-C12:0)
   2-Acyl-sn-glycero-3-phosphoglycerol (n-C12:0) + H2O => Dodecanoate (n-C12:0) + Glycerophosphoglycerol + H+  (cytosol)
   Genes: FA04_RS15290 [WP_034786804_1]

102. Glycerophosphodiester phosphodiesterase (Glycerophosphoglycerol), EC 3.1.4.46
   Glycerophosphoglycerol + H2O => Glycerol + Glycerol 3-phosphate + H+  (cytosol)
   Genes: FA04_RS04020 [WP_034804103_1]

103. Lysophospholipase L2 (2-acylglycerophosphoglycerol, n-C14:0)
   2-Acyl-sn-glycero-3-phosphoglycerol (n-C14:0) + H2O => Glycerophosphoglycerol + H+ + Tetradecanoate (n-C14:0)  (cytosol)
   Genes: FA04_RS15290 [WP_034786804_1]

104. Lysophospholipase L2 (2-acylglycerophosphoglycerol, n-C14:1)
   2-Acyl-sn-glycero-3-phosphoglycerol (n-C14:1) + H2O => Glycerophosphoglycerol + H+ + Tetradecenoate (n-C14:1)  (cytosol)
   Genes: FA04_RS15290 [WP_034786804_1]

105. Lysophospholipase L2 (2-acylglycerophosphoglycerol, n-C16:0)
   2-Acyl-sn-glycero-3-phosphoglycerol (n-C16:0) + H2O => Glycerophosphoglycerol + H+ + Hexadecanoate (n-C16:0)  (cytosol)
   Genes: FA04_RS15290 [WP_034786804_1]

106. Lysophospholipase L2 (2-acylglycerophosphoglycerol, n-C16:1)
   2-Acyl-sn-glycero-3-phosphoglycerol (n-C16:1) + H2O => Glycerophosphoglycerol + H+ + Hexadecenoate (n-C16:1)  (cytosol)
   Genes: FA04_RS15290 [WP_034786804_1]

107. Lysophospholipase L2 (2-acylglycerophosphoglycerol, n-C18:0)
   2-Acyl-sn-glycero-3-phosphoglycerol (n-C18:0) + H2O => Glycerophosphoglycerol + H+ + Octadecanoate (n-C18:0)  (cytosol)
   Genes: FA04_RS15290 [WP_034786804_1]

108. Lysophospholipase L2 (2-acylglycerophosphoglycerol, n-C18:1)
   2-Acyl-sn-glycero-3-phosphoglycerol (n-C18:1) + H2O => Glycerophosphoglycerol + H+ + Octadecenoate (n-C18:1)  (cytosol)
   Genes: FA04_RS15290 [WP_034786804_1]

109. Phosphatidylglycerol phosphate phosphatase (periplasm, n-C14:0), EC 3.1.3.27
   H2O + Phosphatidylglycerophosphate (didodecanoyl, n-C12:0) => Phosphatidylglycerol (didodecanoyl, n-C12:0) + Phosphate  (periplasm)

110. Cardiolipin synthase (periplasmic, n-C12:0)
   2 Phosphatidylglycerol (didodecanoyl, n-C12:0) <=> Cardiolipin (tetradodecanoyl, n-C12:0) + Glycerol  (periplasm)
   Genes: FA04_RS06440 [WP_034796670_1] or FA04_RS04945 [WP_034803632_1]

111. Cardiolipin hydrolase (periplasm, n-C12:0)
   Cardiolipin (tetradodecanoyl, n-C12:0) + H2O => H+ + 1,2-didodecanoyl-sn-glycerol 3-phosphate + Phosphatidylglycerol (didodecanoyl, n-C12:0)  (periplasm)

112. Phospholipase A2 (phosphatidate, n-C12:0) (periplasm), EC 3.1.1.4
   H2O + 1,2-didodecanoyl-sn-glycerol 3-phosphate => 1-dodecanoyl-sn-glycerol 3-phosphate + Dodecanoate (n-C12:0) + H+  (periplasm)

113. Lysophospholipase L1 (2-acylglycerophosphotidate, n-C12:0) (periplasm), EC 3.1.1.5
   1-dodecanoyl-sn-glycerol 3-phosphate + H2O => Dodecanoate (n-C12:0) + Glycerol 3-phosphate + H+  (periplasm)
   Genes: FA04_RS17190 [WP_051659632_1]

114. Phospholipase A1 (phosphatidylglycerol, n-C12:0) (periplasm)
   H2O + Phosphatidylglycerol (didodecanoyl, n-C12:0) => 2-Acyl-sn-glycero-3-phosphoglycerol (n-C12:0) + Dodecanoate (n-C12:0) + H+  (periplasm)

115. Cardiolipin synthase (periplasmic, n-C14:0)
   2 Phosphatidylglycerol (ditetradecanoyl, n-C14:0) <=> Cardiolipin (tetratetradecanoyl, n-C14:0) + Glycerol  (periplasm)
   Genes: FA04_RS06440 [WP_034796670_1] or FA04_RS04945 [WP_034803632_1]

116. Cardiolipin hydrolase (periplasm, n-C14:0)
   Cardiolipin (tetratetradecanoyl, n-C14:0) + H2O => H+ + 1,2-ditetradecanoyl-sn-glycerol 3-phosphate + Phosphatidylglycerol (ditetradecanoyl, n-C14:0)  (periplasm)

117. Phospholipase A2 (phosphatidate, n-C14:0) (periplasm), EC 3.1.1.4
   H2O + 1,2-ditetradecanoyl-sn-glycerol 3-phosphate => 1-tetradecanoyl-sn-glycerol 3-phosphate + H+ + Tetradecanoate (n-C14:0)  (periplasm)

118. Lysophospholipase L1 (2-acylglycerophosphotidate, n-C14:0) (periplasm), EC 3.1.1.5
   1-tetradecanoyl-sn-glycerol 3-phosphate + H2O => Glycerol 3-phosphate + H+ + Tetradecanoate (n-C14:0)  (periplasm)
   Genes: FA04_RS17190 [WP_051659632_1]

119. Phospholipase A1 (phosphatidylglycerol, n-C14:0) (periplasm)
   H2O + Phosphatidylglycerol (ditetradecanoyl, n-C14:0) => 2-Acyl-sn-glycero-3-phosphoglycerol (n-C14:0) + H+ + Tetradecanoate (n-C14:0)  (periplasm)

120. Cardiolipin synthase (periplasmic, n-C14:1)
   2 Phosphatidylglycerol (ditetradec-7-enoyl, n-C14:1) <=> Cardiolipin (tetratetradec-7-enoyl, n-C14:1) + Glycerol  (periplasm)
   Genes: FA04_RS06440 [WP_034796670_1] or FA04_RS04945 [WP_034803632_1]

121. Cardiolipin hydrolase (periplasm, n-C14:1)
   Cardiolipin (tetratetradec-7-enoyl, n-C14:1) + H2O => H+ + 1,2-ditetradec-7-enoyl-sn-glycerol 3-phosphate + Phosphatidylglycerol (ditetradec-7-enoyl, n-C14:1)  (periplasm)

122. Phospholipase A2 (phosphatidate, n-C14:1) (periplasm), EC 3.1.1.4
   H2O + 1,2-ditetradec-7-enoyl-sn-glycerol 3-phosphate => 1-tetradec-7-enoyl-sn-glycerol 3-phosphate + H+ + Tetradecenoate (n-C14:1)  (periplasm)

123. Lysophospholipase L1 (2-acylglycerophosphotidate, n-C14:1) (periplasm), EC 3.1.1.5
   1-tetradec-7-enoyl-sn-glycerol 3-phosphate + H2O => Glycerol 3-phosphate + H+ + Tetradecenoate (n-C14:1)  (periplasm)
   Genes: FA04_RS17190 [WP_051659632_1]

124. Phospholipase A1 (phosphatidylglycerol, n-C14:1) (periplasm)
   H2O + Phosphatidylglycerol (ditetradec-7-enoyl, n-C14:1) => 2-Acyl-sn-glycero-3-phosphoglycerol (n-C14:1) + H+ + Tetradecenoate (n-C14:1)  (periplasm)

125. Cardiolipin synthase (periplasmic, n-C16:0)
   2 Phosphatidylglycerol (dihexadecanoyl, n-C16:0) <=> Cardiolipin (tetrahexadecanoyl, n-C16:0) + Glycerol  (periplasm)
   Genes: FA04_RS06440 [WP_034796670_1] or FA04_RS04945 [WP_034803632_1]

126. Cardiolipin hydrolase (periplasm, n-C16:0)
   Cardiolipin (tetrahexadecanoyl, n-C16:0) + H2O => H+ + 1,2-dihexadecanoyl-sn-glycerol 3-phosphate + Phosphatidylglycerol (dihexadecanoyl, n-C16:0)  (periplasm)

127. Phospholipase A2 (phosphatidate, n-C16:0) (periplasm), EC 3.1.1.4
   H2O + 1,2-dihexadecanoyl-sn-glycerol 3-phosphate => 1-hexadecanoyl-sn-glycerol 3-phosphate + H+ + Hexadecanoate (n-C16:0)  (periplasm)

128. Lysophospholipase L1 (2-acylglycerophosphotidate, n-C16:0) (periplasm), EC 3.1.1.5
   1-hexadecanoyl-sn-glycerol 3-phosphate + H2O => Glycerol 3-phosphate + H+ + Hexadecanoate (n-C16:0)  (periplasm)
   Genes: FA04_RS17190 [WP_051659632_1]

129. Phospholipase A1 (phosphatidylglycerol, n-C16:0) (periplasm)
   H2O + Phosphatidylglycerol (dihexadecanoyl, n-C16:0) => 2-Acyl-sn-glycero-3-phosphoglycerol (n-C16:0) + H+ + Hexadecanoate (n-C16:0)  (periplasm)

130. Phospholipase A2 (phosphatidylglycerol, n-C16:0) (periplasm)
   H2O + Phosphatidylglycerol (dihexadecanoyl, n-C16:0) => 1-Acyl-sn-glycero-3-phosphoglycerol (n-C16:0) + H+ + Hexadecanoate (n-C16:0)  (periplasm)

131. Lysophospholipase L1 (2-acylglycerophosphoglycerol, n-C16:0) (periplasm)
   1-Acyl-sn-glycero-3-phosphoglycerol (n-C16:0) + H2O => Glycerophosphoglycerol + H+ + Hexadecanoate (n-C16:0)  (periplasm)
   Genes: FA04_RS17190 [WP_051659632_1]

132. Cardiolipin synthase (periplasmic, n-C16:1)
   2 Phosphatidylglycerol (dihexadec-9-enoyl, n-C16:1) <=> Cardiolipin (tetrahexadec-9-enoyl, n-C16:1) + Glycerol  (periplasm)
   Genes: FA04_RS06440 [WP_034796670_1] or FA04_RS04945 [WP_034803632_1]

133. Cardiolipin hydrolase (periplasm, n-C16:1)
   Cardiolipin (tetrahexadec-9-enoyl, n-C16:1) + H2O => H+ + 1,2-dihexadec-9-enoyl-sn-glycerol 3-phosphate + Phosphatidylglycerol (dihexadec-9-enoyl, n-C16:1)  (periplasm)

134. Phospholipase A2 (phosphatidate, n-C16:1) (periplasm)
   H2O + 1,2-dihexadec-9-enoyl-sn-glycerol 3-phosphate => 1-hexadec-9-enoyl-sn-glycerol 3-phosphate + H+ + Hexadecenoate (n-C16:1)  (periplasm)

135. Lysophospholipase L1 (2-acylglycerophosphotidate, n-C16:1) (periplasm)
   1-hexadec-9-enoyl-sn-glycerol 3-phosphate + H2O => Glycerol 3-phosphate + H+ + Hexadecenoate (n-C16:1)  (periplasm)
   Genes: FA04_RS17190 [WP_051659632_1]

136. Phospholipase A1 (phosphatidylglycerol, n-C16:1) (periplasm)
   H2O + Phosphatidylglycerol (dihexadec-9-enoyl, n-C16:1) => 2-Acyl-sn-glycero-3-phosphoglycerol (n-C16:1) + H+ + Hexadecenoate (n-C16:1)  (periplasm)

137. Cardiolipin synthase (periplasmic, n-C18:0)
   2 Phosphatidylglycerol (dioctadecanoyl, n-C18:0) <=> Cardiolipin (tetraoctadecanoyl, n-C18:0) + Glycerol  (periplasm)
   Genes: FA04_RS06440 [WP_034796670_1] or FA04_RS04945 [WP_034803632_1]

138. Cardiolipin hydrolase (periplasm, n-C18:0)
   Cardiolipin (tetraoctadecanoyl, n-C18:0) + H2O => H+ + 1,2-dioctadecanoyl-sn-glycerol 3-phosphate + Phosphatidylglycerol (dioctadecanoyl, n-C18:0)  (periplasm)

139. Phospholipase A2 (phosphatidate, n-C18:0) (periplasm), EC 3.1.1.4
   H2O + 1,2-dioctadecanoyl-sn-glycerol 3-phosphate => 1-octadecanoyl-sn-glycerol 3-phosphate + H+ + Octadecanoate (n-C18:0)  (periplasm)

140. Lysophospholipase L1 (2-acylglycerophosphotidate, n-C18:0) (periplasm), EC 3.1.1.5
   1-octadecanoyl-sn-glycerol 3-phosphate + H2O => Glycerol 3-phosphate + H+ + Octadecanoate (n-C18:0)  (periplasm)
   Genes: FA04_RS17190 [WP_051659632_1]

141. Phospholipase A1 (phosphatidylglycerol, n-C18:0) (periplasm)
   H2O + Phosphatidylglycerol (dioctadecanoyl, n-C18:0) => 2-Acyl-sn-glycero-3-phosphoglycerol (n-C18:0) + H+ + Octadecanoate (n-C18:0)  (periplasm)

142. Cardiolipin synthase (periplasmic, n-C18:1)
   2 Phosphatidylglycerol (dioctadec-11-enoyl, n-C18:1) <=> Cardiolipin (tetraoctadec-11-enoyl, n-C18:1) + Glycerol  (periplasm)
   Genes: FA04_RS06440 [WP_034796670_1] or FA04_RS04945 [WP_034803632_1]

143. Cardiolipin hydrolase (periplasm, n-C18:1)
   Cardiolipin (tetraoctadec-11-enoyl, n-C18:1) + H2O => H+ + 1,2-dioctadec-11-enoyl-sn-glycerol 3-phosphate + Phosphatidylglycerol (dioctadec-11-enoyl, n-C18:1)  (periplasm)

144. Phosphatidate phosphatase (periplasmic, n-C18:1)
   H2O + 1,2-dioctadec-11-enoyl-sn-glycerol 3-phosphate => 1,2-Diacyl-sn-glycerol (dioctadec-11-enoyl, n-C18:1) + Phosphate  (periplasm)

145. Phospholipase A2 (phosphatidate, n-C18:1) (periplasm)
   H2O + 1,2-dioctadec-11-enoyl-sn-glycerol 3-phosphate => 1-octadec-11-enoyl-sn-glycerol 3-phosphate + H+ + Octadecenoate (n-C18:1)  (periplasm)

146. Lysophospholipase L1 (2-acylglycerophosphotidate, n-C18:1) (periplasm)
   1-octadec-11-enoyl-sn-glycerol 3-phosphate + H2O => Glycerol 3-phosphate + H+ + Octadecenoate (n-C18:1)  (periplasm)
   Genes: FA04_RS17190 [WP_051659632_1]

147. Phospholipase A1 (phosphatidylglycerol, n-C18:1) (periplasm)
   H2O + Phosphatidylglycerol (dioctadec-11-enoyl, n-C18:1) => 2-Acyl-sn-glycero-3-phosphoglycerol (n-C18:1) + H+ + Octadecenoate (n-C18:1)  (periplasm)

148. Phosphatidylglycerol phosphate phosphatase (periplasm, n-C14:0)
   H2O + Phosphatidylglycerophosphate (ditetradecanoyl, n-C14:0) => Phosphatidylglycerol (ditetradecanoyl, n-C14:0) + Phosphate  (periplasm)

149. Phosphatidylglycerol phosphate phosphatase (periplasm, n-C14:1)
   H2O + Phosphatidylglycerophosphate (ditetradec-7-enoyl, n-C14:1) => Phosphatidylglycerol (ditetradec-7-enoyl, n-C14:1) + Phosphate  (periplasm)

150. Phosphatidylglycerol phosphate phosphatase (periplasm, n-C16:0), EC 3.1.3.27
   H2O + Phosphatidylglycerophosphate (dihexadecanoyl, n-C16:0) => Phosphatidylglycerol (dihexadecanoyl, n-C16:0) + Phosphate  (periplasm)

151. Phosphatidylglycerol phosphate phosphatase (periplasm, n-C16:1), EC 3.1.3.27
   H2O + Phosphatidylglycerophosphate (dihexadec-9-enoyl, n-C16:1) => Phosphatidylglycerol (dihexadec-9-enoyl, n-C16:1) + Phosphate  (periplasm)

152. Phosphatidylglycerol phosphate phosphatase (periplasm, n-C18:0), EC 3.1.3.27
   H2O + Phosphatidylglycerophosphate (dioctadecanoyl, n-C18:0) => Phosphatidylglycerol (dioctadecanoyl, n-C18:0) + Phosphate  (periplasm)

153. Phosphatidylglycerol phosphate phosphatase (periplasm, n-C18:1), EC 3.1.3.27
   H2O + Phosphatidylglycerophosphate (dioctadec-11-enoyl, n-C18:1) => Phosphatidylglycerol (dioctadec-11-enoyl, n-C18:1) + Phosphate  (periplasm)

154. Phospholipase A1 (phosphatidylethanolamine, n-C12:0) (periplasm)
   H2O + Phosphatidylethanolamine (didodecanoyl, n-C12:0) => 2-Acyl-sn-glycero-3-phosphoethanolamine (n-C12:0) + Dodecanoate (n-C12:0) + H+  (periplasm)

155. Phospholipase A1 (phosphatidylethanolamine, n-C14:0) (periplasm)
   H2O + Phosphatidylethanolamine (ditetradecanoyl, n-C14:0) => 2-Acyl-sn-glycero-3-phosphoethanolamine (n-C14:0) + H+ + Tetradecanoate (n-C14:0)  (periplasm)

156. Phospholipase A1 (phosphatidylethanolamine, n-C14:1) (periplasm)
   H2O + Phosphatidylethanolamine (ditetradec-7-enoyl, n-C14:1) => 2-Acyl-sn-glycero-3-phosphoethanolamine (n-C14:1) + H+ + Tetradecenoate (n-C14:1)  (periplasm)

157. Phospholipase A1 (phosphatidylethanolamine, n-C16:1) (periplasm)
   H2O + Phosphatidylethanolamine (dihexadec-9enoyl, n-C16:1) => 2-Acyl-sn-glycero-3-phosphoethanolamine (n-C16:1) + H+ + Hexadecenoate (n-C16:1)  (periplasm)

158. Phospholipase A1 (phosphatidylethanolamine, n-C18:1) (periplasm)
   H2O + Phosphatidylethanolamine (dioctadec-11-enoyl, n-C18:1) => 2-Acyl-sn-glycero-3-phosphoethanolamine (n-C18:1) + H+ + Octadecenoate (n-C18:1)  (periplasm)

159. Phospholipase A2 (phosphatidylethanolamine, n-C16:0) (periplasm)
   H2O + Phosphatidylethanolamine (dihexadecanoyl, n-C16:0) => 1-Acyl-sn-glycero-3-phosphoethanolamine (n-C16:0) + H+ + Hexadecanoate (n-C16:0)  (periplasm)

160. Lysophospholipase L1 (2-acylglycerophosphoethanolamine, n-C16:0) (periplasm)
   1-Acyl-sn-glycero-3-phosphoethanolamine (n-C16:0) + H2O => Sn-Glycero-3-phosphoethanolamine + H+ + Hexadecanoate (n-C16:0)  (periplasm)
   Genes: FA04_RS17190 [WP_051659632_1]

161. Phospholipase A2 (phosphatidylethanolamine, n-C18:0) (periplasm)
   H2O + Phosphatidylethanolamine (dioctadecanoyl, n-C18:0) => 1-Acyl-sn-glycero-3-phosphoethanolamine (n-C18:0) + H+ + Octadecanoate (n-C18:0)  (periplasm)

162. Lysophospholipase L1 (2-acylglycerophosphoethanolamine, n-C18:0) (periplasm)
   1-Acyl-sn-glycero-3-phosphoethanolamine (n-C18:0) + H2O => Sn-Glycero-3-phosphoethanolamine + H+ + Octadecanoate (n-C18:0)  (periplasm)
   Genes: FA04_RS17190 [WP_051659632_1]